Organism: Canis familiaris

Inferred computationally, by protein orthology, from the curated human pathway; names of forms and residue numbers follow that pathway's proteins.

Steps in order:

(1) Addition of GalNAc to mucins to form the Tn antigen
Equation: UDP-GalNAc + Mucins -> UDP + Tn antigens + H+
Location: Golgi lumen
Catalyst: GALNTs [Golgi membrane], polypeptide N-acetylgalactosaminyltransferase activity (EC 2.4.1.41)
Where:
  UDP-GalNAc = UDP-N-acetyl-alpha-D-galactosamine(2-)
  Mucins = any of MUC1(24-1255), A0A8I3N8Y6, MUC4(29-4687), MUC5B(26-5703) homologue A0A8I3Q4X1, MUC6(23-2439), MUC13, MUC15, A0A8I3S4F5, MUC20
  Tn antigens = any of GalNAc-MUC1(24-1255), GalNAc-MUC13, GalNAc-MUC15, GalNAc-MUC16 homologue A0A8I3S4F5, GalNAc-MUC2 homologue A0A8I3N8Y6, GalNAc-MUC20, GalNAc-MUC4(29-4687), GalNAc-MUC5B(26-5703) homologue A0A8I3Q4X1, GalNAc-MUC6(23-2439)
  GalNAc-MUC1(24-1255): with O-(N-acetylamino)galactosyl-L-serine
  GalNAc-MUC13: with O-(N-acetylamino)galactosyl-L-serine
  GalNAc-MUC15: with O-(N-acetylamino)galactosyl-L-serine
  GalNAc-MUC16 homologue A0A8I3S4F5: with O-(N-acetylamino)galactosyl-L-serine
  GalNAc-MUC2 homologue A0A8I3N8Y6: with O-(N-acetylamino)galactosyl-L-serine
  GalNAc-MUC20: with O-(N-acetylamino)galactosyl-L-serine
  GalNAc-MUC4(29-4687): with O-(N-acetylamino)galactosyl-L-serine
  GalNAc-MUC5B(26-5703) homologue A0A8I3Q4X1: with O-(N-acetylamino)galactosyl-L-serine
  GalNAc-MUC6(23-2439): with O-(N-acetylamino)galactosyl-L-serine
  GALNTs = any of GALNT1(1-559), GALNT10, GALNT11, GALNT12, GALNT13, GALNT14, GALNT2(1-571), GALNT3, GALNT5, GALNT6, LOC102152620, GALNT8, GALNT9, GALNT15, GALNT16, GALNT18, GALNTL5, GALNTL6, GALNT17
Evidence (PubMed): 22183981, 9394011, 9295285
Leads to: step 11, step 8, step 10, step 6, step 12, step 2
Leads on, in another pathway, to: ST6GAL1 transfers sialic acid to Tn antigens to form sTn antigens

(2) C1GALT1 transfers Galactose to the Tn antigen forming Core 1 glycoproteins (T antigens)
Equation: UDP-Gal + Tn antigens -> UDP + T antigens + H+
Location: Golgi lumen
Catalyst: C1GALT1:C1GALT1C1 [Golgi membrane], N-acetylgalactosaminide beta-1,3-galactosyltransferase activity (EC 2.4.1.122)
Where:
  UDP-Gal = UDP-alpha-D-galactose(2-)
  T antigens = any of T-antigen (MUC1), T-antigen (MUC13), T-antigen (MUC15), T-antigen (MUC16) homologue A0A8I3S4F5, T-antigen (MUC2) homologue A0A8I3N8Y6, T-antigen (MUC20), T-antigen (MUC4), T-antigen (MUC5B) homologue A0A8I3Q4X1, T-antigen (MUC6)
  T-antigen (MUC1): with O-(N-acetylamino)galactosyl-L-serine
  T-antigen (MUC13): with O-(N-acetylamino)galactosyl-L-serine
  T-antigen (MUC15): with O-(N-acetylamino)galactosyl-L-serine
  T-antigen (MUC16) homologue A0A8I3S4F5: with O-(N-acetylamino)galactosyl-L-serine
  T-antigen (MUC2) homologue A0A8I3N8Y6: with O-(N-acetylamino)galactosyl-L-serine
  T-antigen (MUC20): with O-(N-acetylamino)galactosyl-L-serine
  T-antigen (MUC4): with O-(N-acetylamino)galactosyl-L-serine
  T-antigen (MUC5B) homologue A0A8I3Q4X1: with O-(N-acetylamino)galactosyl-L-serine
  T-antigen (MUC6): with O-(N-acetylamino)galactosyl-L-serine
  C1GALT1:C1GALT1C1 = complex of 2 C1GALT1C1, 2 C1GALT1, 2 Mn2+
Evidence (PubMed): 18537974, 24643043
Leads to: step 3
Leads on, in another pathway, to: ST6GALNAC2 transfers sialic acid to Core 1 mucins; ST3GAL1-4 transfers sialic acid to the T antigen at the alpha 3 position

(3) GCNTs transfer GlcNAc from UDP-GlcNAc to Core 1 mucins
Equation: UDP-GlcNAc + T antigens -> UDP + Core 2 mucins + H+
Location: Golgi lumen
Catalyst: GCNTs [Golgi membrane], beta-1,3-galactosyl-O-glycosyl-glycoprotein beta-1,6-N-acetylglucosaminyltransferase activity (EC 2.4.1.102)
Where:
  UDP-GlcNAc = UDP-N-acetyl-alpha-D-glucosamine(2-)
  Core 2 mucins = any of Core 2 (MUC1), Core 2 (MUC13), Core 2 (MUC15), Core 2 (MUC16) homologue A0A8I3S4F5, Core 2 (MUC2) homologue A0A8I3N8Y6, Core 2 (MUC20), Core 2 (MUC4), Core 2 (MUC5B) homologue A0A8I3Q4X1, Core 2 (MUC6)
  Core 2 (MUC1): with O-(N-acetylamino)galactosyl-L-serine
  Core 2 (MUC13): with O-(N-acetylamino)galactosyl-L-serine
  Core 2 (MUC15): with O-(N-acetylamino)galactosyl-L-serine
  Core 2 (MUC16) homologue A0A8I3S4F5: with O-(N-acetylamino)galactosyl-L-serine
  Core 2 (MUC2) homologue A0A8I3N8Y6: with O-(N-acetylamino)galactosyl-L-serine
  Core 2 (MUC20): with O-(N-acetylamino)galactosyl-L-serine
  Core 2 (MUC4): with O-(N-acetylamino)galactosyl-L-serine
  Core 2 (MUC5B) homologue A0A8I3Q4X1: with O-(N-acetylamino)galactosyl-L-serine
  Core 2 (MUC6): with O-(N-acetylamino)galactosyl-L-serine
  GCNTs = any of GCNT1, GCNT3, LOC119879146, GCNT7 (LOC102156144)
Evidence (PubMed): 1329093, 9915862, 10753916
Leads to: step 5, step 4

(4) CHST4 transfers SO4(2-) from PAPS to Core 2 mucins
Equation: Core 2 mucins + PAPS -> PAP + Core 2S mucins + H+
Location: Golgi lumen
Catalyst: CHST4 [Golgi membrane], N-acetylglucosamine 6-O-sulfotransferase activity (EC 2.8.2)
Where:
  PAPS = 3'-phosphonato-5'-adenylyl sulfate(4-)
  PAP = adenosine 3',5'-bismonophosphate(4-)
  Core 2S mucins = any of Core 2S (MUC1), Core 2S (MUC13), Core 2S (MUC15), Core 2S (MUC16) homologue A0A8I3S4F5, Core 2S (MUC2) homologue A0A8I3N8Y6, Core 2S (MUC20), Core 2S (MUC4), Core 2S (MUC5B) homologue A0A8I3Q4X1, Core 2S (MUC6)
  Core 2S (MUC1): with O-(N-acetylamino)galactosyl-L-serine
  Core 2S (MUC13): with O-(N-acetylamino)galactosyl-L-serine
  Core 2S (MUC15): with O-(N-acetylamino)galactosyl-L-serine
  Core 2S (MUC16) homologue A0A8I3S4F5: with O-(N-acetylamino)galactosyl-L-serine
  Core 2S (MUC2) homologue A0A8I3N8Y6: with O-(N-acetylamino)galactosyl-L-serine
  Core 2S (MUC20): with O-(N-acetylamino)galactosyl-L-serine
  Core 2S (MUC4): with O-(N-acetylamino)galactosyl-L-serine
  Core 2S (MUC5B) homologue A0A8I3Q4X1: with O-(N-acetylamino)galactosyl-L-serine
  Core 2S (MUC6): with O-(N-acetylamino)galactosyl-L-serine
Evidence (PubMed): 10330415, 12855678
Follows, from another pathway: SLC35B2,3 exchange cytosolic PAPS with Golgi PAP

(5) A4GNT transfers GlcNAc to core 2 mucins
Equation: Core 2 mucins + UDP-GlcNAc -> UDP + Core 2a mucins
Location: Golgi lumen
Catalyst: A4GNT [Golgi membrane], acetylglucosaminyltransferase activity (EC 2.4.1)
Where:
  Core 2a mucins = any of Core 2a (MUC1), Core 2a (MUC13), Core 2a (MUC15), Core 2a (MUC16) homologue A0A8I3S4F5, Core 2a (MUC2) homologue A0A8I3N8Y6, Core 2a (MUC20), Core 2a (MUC4), Core 2a (MUC5B) homologue A0A8I3Q4X1, Core 2a (MUC6)
  Core 2a (MUC1): with O-(N-acetylamino)galactosyl-L-serine
  Core 2a (MUC13): with O-(N-acetylamino)galactosyl-L-serine
  Core 2a (MUC15): with O-(N-acetylamino)galactosyl-L-serine
  Core 2a (MUC16) homologue A0A8I3S4F5: with O-(N-acetylamino)galactosyl-L-serine
  Core 2a (MUC2) homologue A0A8I3N8Y6: with O-(N-acetylamino)galactosyl-L-serine
  Core 2a (MUC20): with O-(N-acetylamino)galactosyl-L-serine
  Core 2a (MUC4): with O-(N-acetylamino)galactosyl-L-serine
  Core 2a (MUC5B) homologue A0A8I3Q4X1: with O-(N-acetylamino)galactosyl-L-serine
  Core 2a (MUC6): with O-(N-acetylamino)galactosyl-L-serine
Evidence (PubMed): 11304796, 10430883

(6) Addition of GlcNAc to the Tn antigen via a beta-1,6 linkage forms a Core 6 glycoprotein
Equation: UDP-GlcNAc + Tn antigens -> UDP + Core 6 mucins
Location: Golgi lumen
Where:
  Core 6 mucins = any of Core 6 (MUC1), Core 6 (MUC13), Core 6 (MUC15), Core 6 (MUC16) homologue A0A8I3S4F5, Core 6 (MUC2) homologue A0A8I3N8Y6, Core 6 (MUC20), Core 6 (MUC4), Core 6 (MUC5B) homologue A0A8I3Q4X1, Core 6 (MUC6)
  Core 6 (MUC1): with O-(N-acetylamino)galactosyl-L-serine
  Core 6 (MUC13): with O-(N-acetylamino)galactosyl-L-serine
  Core 6 (MUC15): with O-(N-acetylamino)galactosyl-L-serine
  Core 6 (MUC16) homologue A0A8I3S4F5: with O-(N-acetylamino)galactosyl-L-serine
  Core 6 (MUC2) homologue A0A8I3N8Y6: with O-(N-acetylamino)galactosyl-L-serine
  Core 6 (MUC20): with O-(N-acetylamino)galactosyl-L-serine
  Core 6 (MUC4): with O-(N-acetylamino)galactosyl-L-serine
  Core 6 (MUC5B) homologue A0A8I3Q4X1: with O-(N-acetylamino)galactosyl-L-serine
  Core 6 (MUC6): with O-(N-acetylamino)galactosyl-L-serine
Leads to: step 7

(7) Addition of galactose to Core 6 glycoprotein
Equation: UDP-Gal + Core 6 mucins -> UDP + extended Core 6 mucins
Location: Golgi lumen
Catalyst: B4GALT5 [Golgi membrane], galactosyltransferase activity (EC 2.4.1)
Where:
  extended Core 6 mucins = any of entended Core 6 (MUC13), extended Core 6 (MUC1), extended Core 6 (MUC15), extended Core 6 (MUC16) homologue A0A8I3S4F5, extended Core 6 (MUC2) homologue A0A8I3N8Y6, extended Core 6 (MUC20), extended Core 6 (MUC4), extended Core 6 (MUC5B) homologue A0A8I3Q4X1, extended Core 6 (MUC6)
  entended Core 6 (MUC13): with O-(N-acetylamino)galactosyl-L-serine
  extended Core 6 (MUC1): with O-(N-acetylamino)galactosyl-L-serine
  extended Core 6 (MUC15): with O-(N-acetylamino)galactosyl-L-serine
  extended Core 6 (MUC16) homologue A0A8I3S4F5: with O-(N-acetylamino)galactosyl-L-serine
  extended Core 6 (MUC2) homologue A0A8I3N8Y6: with O-(N-acetylamino)galactosyl-L-serine
  extended Core 6 (MUC20): with O-(N-acetylamino)galactosyl-L-serine
  extended Core 6 (MUC4): with O-(N-acetylamino)galactosyl-L-serine
  extended Core 6 (MUC5B) homologue A0A8I3Q4X1: with O-(N-acetylamino)galactosyl-L-serine
  extended Core 6 (MUC6): with O-(N-acetylamino)galactosyl-L-serine
  B4GALT5 = any of B4GALT5, B4GALT6
Evidence (PubMed): 9435216

(8) B3GNT6 transfers GlcNAc to Tn antigen
Equation: UDP-GlcNAc + Tn antigens -> UDP + H+ + Core 3 mucins
Location: Golgi lumen
Catalyst: B3GNTs [Golgi membrane], acetylgalactosaminyl-O-glycosyl-glycoprotein beta-1,3-N-acetylglucosaminyltransferase activity (EC 2.4.1.147)
Where:
  Core 3 mucins = any of Core 3 (MUC1), Core 3 (MUC13), Core 3 (MUC15), Core 3 (MUC16) homologue A0A8I3S4F5, Core 3 (MUC2) homologue A0A8I3N8Y6, Core 3 (MUC20), Core 3 (MUC4), Core 3 (MUC5B) homologue A0A8I3Q4X1, Core 3 (MUC6)
  Core 3 (MUC1): with O-(N-acetylamino)galactosyl-L-serine
  Core 3 (MUC13): with O-(N-acetylamino)galactosyl-L-serine
  Core 3 (MUC15): with O-(N-acetylamino)galactosyl-L-serine
  Core 3 (MUC16) homologue A0A8I3S4F5: with O-(N-acetylamino)galactosyl-L-serine
  Core 3 (MUC2) homologue A0A8I3N8Y6: with O-(N-acetylamino)galactosyl-L-serine
  Core 3 (MUC20): with O-(N-acetylamino)galactosyl-L-serine
  Core 3 (MUC4): with O-(N-acetylamino)galactosyl-L-serine
  Core 3 (MUC5B) homologue A0A8I3Q4X1: with O-(N-acetylamino)galactosyl-L-serine
  Core 3 (MUC6): with O-(N-acetylamino)galactosyl-L-serine
  B3GNTs = any of B3GNT6, B3GNT9, B3GNTL1, B3GNT2, B3GNT3, B3GNT4, B3GNT7, B3GNT8
Evidence (PubMed): 11042166, 15620693, 15560372, 15486459, 17113861, 11821425, 7655172, 11283017, 9417100
Leads to: step 9

(9) GCNT3 transfers GlcNAc to Core 3 mucin
Equation: UDP-GlcNAc + Core 3 mucins -> UDP + Core 4 mucins + H+
Location: Golgi lumen
Catalyst: GCNT3 [Golgi membrane], beta-1,3-galactosyl-O-glycosyl-glycoprotein beta-1,6-N-acetylglucosaminyltransferase activity (EC 2.4.1.102)
Where:
  Core 4 mucins = any of Core 4 (MUC1), Core 4 (MUC13), Core 4 (MUC15), Core 4 (MUC16) homologue A0A8I3S4F5, Core 4 (MUC2) homologue A0A8I3N8Y6, Core 4 (MUC20), Core 4 (MUC4), Core 4 (MUC5B) homologue A0A8I3Q4X1, Core 4 (MUC6)
  Core 4 (MUC1): with O-(N-acetylamino)galactosyl-L-serine
  Core 4 (MUC13): with O-(N-acetylamino)galactosyl-L-serine
  Core 4 (MUC15): with O-(N-acetylamino)galactosyl-L-serine
  Core 4 (MUC16) homologue A0A8I3S4F5: with O-(N-acetylamino)galactosyl-L-serine
  Core 4 (MUC2) homologue A0A8I3N8Y6: with O-(N-acetylamino)galactosyl-L-serine
  Core 4 (MUC20): with O-(N-acetylamino)galactosyl-L-serine
  Core 4 (MUC4): with O-(N-acetylamino)galactosyl-L-serine
  Core 4 (MUC5B) homologue A0A8I3Q4X1: with O-(N-acetylamino)galactosyl-L-serine
  Core 4 (MUC6): with O-(N-acetylamino)galactosyl-L-serine
Evidence (PubMed): 9915862, 9988682

(10) Addition of galactose to the Tn antigen via an alpha-1,3 linkage forms a Core 8 glycoprotein
Equation: UDP-Gal + Tn antigens -> UDP + Core 8 mucins
Location: Golgi lumen
Where:
  Core 8 mucins = any of Core 8 (MUC1), Core 8 (MUC13), Core 8 (MUC15), Core 8 (MUC16) homologue A0A8I3S4F5, Core 8 (MUC2) homologue A0A8I3N8Y6, Core 8 (MUC20), Core 8 (MUC4), Core 8 (MUC5B) homologue A0A8I3Q4X1, Core 8 (MUC6)
  Core 8 (MUC1): with O-(N-acetylamino)galactosyl-L-serine
  Core 8 (MUC13): with O-(N-acetylamino)galactosyl-L-serine
  Core 8 (MUC15): with O-(N-acetylamino)galactosyl-L-serine
  Core 8 (MUC16) homologue A0A8I3S4F5: with O-(N-acetylamino)galactosyl-L-serine
  Core 8 (MUC2) homologue A0A8I3N8Y6: with O-(N-acetylamino)galactosyl-L-serine
  Core 8 (MUC20): with O-(N-acetylamino)galactosyl-L-serine
  Core 8 (MUC4): with O-(N-acetylamino)galactosyl-L-serine
  Core 8 (MUC5B) homologue A0A8I3Q4X1: with O-(N-acetylamino)galactosyl-L-serine
  Core 8 (MUC6): with O-(N-acetylamino)galactosyl-L-serine

(11) Addition of GalNAc to the Tn antigen via an alpha-1,6 linkage forms a Core 7 glycoprotein
Equation: Tn antigens + UDP-GalNAc -> UDP + Core 7 mucins
Location: Golgi lumen
Where:
  Core 7 mucins = any of Core 7 (MUC1), Core 7 (MUC13), Core 7 (MUC15), Core 7 (MUC16) homologue A0A8I3S4F5, Core 7 (MUC2) homologue A0A8I3N8Y6, Core 7 (MUC20), Core 7 (MUC4), Core 7 (MUC5B) homologue A0A8I3Q4X1, Core 7 (MUC6)
  Core 7 (MUC1): with O-(N-acetylamino)galactosyl-L-serine
  Core 7 (MUC13): with O-(N-acetylamino)galactosyl-L-serine
  Core 7 (MUC15): with O-(N-acetylamino)galactosyl-L-serine
  Core 7 (MUC16) homologue A0A8I3S4F5: with O-(N-acetylamino)galactosyl-L-serine
  Core 7 (MUC2) homologue A0A8I3N8Y6: with O-(N-acetylamino)galactosyl-L-serine
  Core 7 (MUC20): with O-(N-acetylamino)galactosyl-L-serine
  Core 7 (MUC4): with O-(N-acetylamino)galactosyl-L-serine
  Core 7 (MUC5B) homologue A0A8I3Q4X1: with O-(N-acetylamino)galactosyl-L-serine
  Core 7 (MUC6): with O-(N-acetylamino)galactosyl-L-serine

(12) Addition of GlcNAc to the Tn antigen via an alpha-1,3 linkage forms a Core 5 glycoprotein
Equation: UDP-GlcNAc + Tn antigens -> UDP + Core 5 mucins
Location: Golgi lumen
Where:
  Core 5 mucins = any of Core 5 (MUC1), Core 5 (MUC13), Core 5 (MUC15), Core 5 (MUC16) homologue A0A8I3S4F5, Core 5 (MUC2) homologue A0A8I3N8Y6, Core 5 (MUC20), Core 5 (MUC4), Core 5 (MUC5B) homologue A0A8I3Q4X1, Core 5 (MUC6)
  Core 5 (MUC1): with O-(N-acetylamino)galactosyl-L-serine
  Core 5 (MUC13): with O-(N-acetylamino)galactosyl-L-serine
  Core 5 (MUC15): with O-(N-acetylamino)galactosyl-L-serine
  Core 5 (MUC16) homologue A0A8I3S4F5: with O-(N-acetylamino)galactosyl-L-serine
  Core 5 (MUC2) homologue A0A8I3N8Y6: with O-(N-acetylamino)galactosyl-L-serine
  Core 5 (MUC20): with O-(N-acetylamino)galactosyl-L-serine
  Core 5 (MUC4): with O-(N-acetylamino)galactosyl-L-serine
  Core 5 (MUC5B) homologue A0A8I3Q4X1: with O-(N-acetylamino)galactosyl-L-serine
  Core 5 (MUC6): with O-(N-acetylamino)galactosyl-L-serine

Genes (sub-pathways included) (54): A0A8I3MXI4, A0A8I3N8Y6, A0A8I3Q4X1, A0A8I3S4F5, A4GNT, B3GNT2, B3GNT3, B3GNT4, B3GNT6, B3GNT7, B3GNT8, B3GNT9, B3GNTL1, B4GALT5, B4GALT6, C1GALT1, C1GALT1C1, CHST4, GALNT1, GALNT10, GALNT11, GALNT12, GALNT13, GALNT14, GALNT15, GALNT16, GALNT17, GALNT18, GALNT2, GALNT3, GALNT5, GALNT6, GALNT8, GALNT9, GALNTL5, GALNTL6, GCNT1, GCNT3, LOC102152620, LOC102156144, LOC119879146, MUC1, MUC13, MUC15, MUC20, MUC4, ST3GAL1, ST3GAL2, ST3GAL3, ST3GAL4, ST6GAL1, ST6GALNAC2, ST6GALNAC3, ST6GALNAC4

Pathway: O-linked glycosylation of mucins
Reactome R-CFA-913709; GO: protein O-linked glycosylation via N-acetylgalactosamine (GO:0016266)

Part of: O-linked glycosylation
Child pathways:
- Termination of O-glycan biosynthesis

Evidence (PubMed): 17988798